Pathway: Lysine biosynthesis - Plautia stali symbiont
KEGG pathway psts00300
Organism: Plautia stali symbiont (Prokaryotes > Bacteria > Enterobacteria > unclassified Enterobacteriaceae)
Derived from the reference map by orthology, which does not show that the pathway is active here.
Only part of this genome's gene assignments is listed here.
Class: Metabolism > Amino acid metabolism

Lysine biosynthesis, succinyl-DAP pathway, aspartate => lysine (module M00016, complete in this genome)
(1) L-Aspartate => 4-Phospho-L-aspartate. ATP + L-Aspartate <=> ADP + 4-Phospho-L-aspartate (R00480, EC 2.7.2.4). Catalysed by aspartate kinase: E05_21450; bifunctional aspartokinase / homoserine dehydrogenase 1: E05_39680.
(2) 4-Phospho-L-aspartate => L-Aspartate 4-semialdehyde. L-Aspartate 4-semialdehyde + Orthophosphate + NADP+ <=> 4-Phospho-L-aspartate + NADPH + H+ (R02291, EC 1.2.1.11). Catalysed by aspartate-semialdehyde dehydrogenase: E05_21480.
(3) L-Aspartate 4-semialdehyde => (2S,4S)-4-Hydroxy-2,3,4,5-tetrahydrodipicolinate. L-Aspartate 4-semialdehyde + Pyruvate <=> (2S,4S)-4-Hydroxy-2,3,4,5-tetrahydrodipicolinate + H2O (R10147, EC 4.3.3.7). Catalysed by 4-hydroxy-tetrahydrodipicolinate synthase: E05_02410, E05_03900.
(4) (2S,4S)-4-Hydroxy-2,3,4,5-tetrahydrodipicolinate => 2,3,4,5-Tetrahydrodipicolinate. 2,3,4,5-Tetrahydrodipicolinate + NAD+ + H2O <=> (2S,4S)-4-Hydroxy-2,3,4,5-tetrahydrodipicolinate + NADH + H+ (R04198, EC 1.17.1.8). Catalysed by 4-hydroxy-tetrahydrodipicolinate reductase: E05_44330. Alternatively: 2,3,4,5-Tetrahydrodipicolinate + NADP+ + H2O <=> (2S,4S)-4-Hydroxy-2,3,4,5-tetrahydrodipicolinate + NADPH + H+ (R04199, EC 1.17.1.8). Catalysed by 4-hydroxy-tetrahydrodipicolinate reductase: E05_44330.
(5) 2,3,4,5-Tetrahydrodipicolinate => N-Succinyl-2-L-amino-6-oxoheptanedioate. Succinyl-CoA + 2,3,4,5-Tetrahydrodipicolinate + H2O <=> CoA + N-Succinyl-2-L-amino-6-oxoheptanedioate (R04365, EC 2.3.1.117). Catalysed by 2,3,4,5-tetrahydropyridine-2,6-dicarboxylate N-succinyltransferase: E05_02950.
(6) N-Succinyl-2-L-amino-6-oxoheptanedioate <=> N-Succinyl-LL-2,6-diaminoheptanedioate. N-Succinyl-LL-2,6-diaminoheptanedioate + 2-Oxoglutarate <=> N-Succinyl-2-L-amino-6-oxoheptanedioate + L-Glutamate (R04475, EC 2.6.1.17). Catalysed by acetylornithine/N-succinyldiaminopimelate aminotransferase: E05_41080.
(7) N-Succinyl-LL-2,6-diaminoheptanedioate => LL-2,6-Diaminoheptanedioate. Reaction R02734.
(8) LL-2,6-Diaminoheptanedioate <=> meso-2,6-Diaminoheptanedioate (R02735, EC 5.1.1.7). Catalysed by diaminopimelate epimerase: dapF (E05_20580).
(9) meso-2,6-Diaminoheptanedioate => L-Lysine. meso-2,6-Diaminoheptanedioate <=> L-Lysine + CO2 (R00451, EC 4.1.1.20). Catalysed by diaminopimelate decarboxylase: E05_46870.

Further reactions
  meso-2,6-Diaminoheptanedioate => UDP-N-acetylmuramoyl-L-alanyl-gamma-D-glutamyl-meso-2,6-diaminopimelate. ATP + UDP-N-acetylmuramoyl-L-alanyl-D-glutamate + meso-2,6-Diaminoheptanedioate <=> ADP + Orthophosphate + UDP-N-acetylmuramoyl-L-alanyl-gamma-D-glutamyl-meso-2,6-diaminopimelate (R02788, EC 6.3.2.13). Catalysed by UDP-N-acetylmuramoyl-L-alanyl-D-glutamate--2,6-diaminopimelate ligase: E05_02000.
  UDP-N-acetylmuramoyl-L-alanyl-gamma-D-glutamyl-meso-2,6-diaminopimelate => UDP-N-acetylmuramoyl-L-alanyl-D-glutamyl-6-carboxy-L-lysyl-D-alanyl-D-alanine. ATP + UDP-N-acetylmuramoyl-L-alanyl-gamma-D-glutamyl-meso-2,6-diaminopimelate + D-Alanyl-D-alanine <=> ADP + Orthophosphate + UDP-N-acetylmuramoyl-L-alanyl-D-glutamyl-6-carboxy-L-lysyl-D-alanyl-D-alanine (R04617, EC 6.3.2.10). Catalysed by UDP-N-acetylmuramoyl-tripeptide--D-alanyl-D-alanine ligase: E05_02010.
  L-Homoserine <=> L-Aspartate 4-semialdehyde. L-Homoserine + NAD+ <=> L-Aspartate 4-semialdehyde + NADH + H+ (R01773, EC 1.1.1.3). Catalysed by bifunctional aspartokinase / homoserine dehydrogenase 1: E05_39680.
  L-Homoserine <=> L-Aspartate 4-semialdehyde. L-Homoserine + NADP+ <=> L-Aspartate 4-semialdehyde + NADPH + H+ (R01775, EC 1.1.1.3). Catalysed by bifunctional aspartokinase / homoserine dehydrogenase 1: E05_39680.

Modules complete in this genome
  Lysine biosynthesis, succinyl-DAP pathway, aspartate => lysine (M00016)
